Organism: Petunia axillaris
Source: MapMan bin assignment (PLAZA 5.0)

Genes assigned to this bin (1):
- Peaxi162Scf00430g00519

MapMan bin: RNA biosynthesis > RNA polymerase II-dependent transcription > transcription co-activation > TAF module shared with SAGA/TFIId complexes > component TAF5
Identifier: 15.3.4.1.1
Parent bin: RNA biosynthesis > RNA polymerase II-dependent transcription > transcription co-activation > TAF module shared with SAGA/TFIId complexes
